One subsystem of EMBL GEMs Asticcacaulis excentricus CB 48, a genome-scale metabolic model of Asticcacaulis excentricus CB 48: 13 reactions and 19 genes.
The model file names no subsystems; reactions are grouped by the subsystem or pathway that their identifiers have in BiGG, VMH, KEGG or MetaCyc, so a group may be only a fragment of its pathway.

- L-Aspartate + ATP <-> 4-Phospho-L-aspartate + ADP in the cytosol. Aspartate kinase (EC 2.7.2.4), encoded by WP_013478680.1 or WP_013480698.1.
- L-Aspartate 4-semialdehyde + NADP+ + Phosphate <-> 4-Phospho-L-aspartate + H+ + NADPH in the cytosol. Aspartate-semialdehyde dehydrogenase (EC 1.2.1.11), encoded by WP_013477910.1 or WP_013480473.1.
- L-Allo-threonine + NADP+ <-> L-2-Amino-3-oxobutanoate + H+ + NADPH in the cytosol. L-allo-threonine dehydrogenase (EC 1.1.1.381), encoded by WP_013477549.1 or WP_013481100.1 or WP_013481119.1.
- L-Homoserine + NADP+ <-> L-Aspartate 4-semialdehyde + H+ + NADPH in the cytosol. Homoserine dehydrogenase (NADPH) (EC 1.1.1.3), encoded by WP_013478680.1.
- L-Aspartate 4-semialdehyde + Pyruvate -> 2,3-Dihydrodipicolinate + H+ + 2 H2O in the cytosol. Dihydrodipicolinate synthase, encoded by WP_013480060.1 or WP_013480433.1.
- 2,3-Dihydrodipicolinate + H+ + NADPH -> NADP+ + 2,3,4,5-Tetrahydrodipicolinate in the cytosol. Dihydrodipicolinate reductase (NADPH) (EC 1.3.1.26), encoded by WP_013477596.1.
- H2O + Succinyl-CoA + 2,3,4,5-Tetrahydrodipicolinate -> CoA + N-Succinyl-2-L-amino-6-oxoheptanedioate in the cytosol. Tetrahydrodipicolinate succinylase (EC 2.3.1.117), encoded by WP_013479224.1 or WP_013479760.1.
- 2-Oxoglutarate + N-Succinyl-LL-2,6-diaminoheptanedioate <-> L-Glutamate + N-Succinyl-2-L-amino-6-oxoheptanedioate in the cytosol. Succinyldiaminopimelate transaminase (EC 2.6.1.17), encoded by WP_013478048.1 or WP_013478806.1.
- ATP + L-Homoserine -> ADP + H+ + O-Phospho-L-homoserine in the cytosol. Homoserine kinase (EC 2.7.1.39), encoded by WP_013479819.1.
- H2O + O-Phospho-L-homoserine -> Phosphate + L-Threonine in the cytosol. Threonine synthase (EC 4.2.3.1), encoded by WP_013479807.1.
- H2O + N-Succinyl-LL-2,6-diaminoheptanedioate -> LL-2,6-Diaminoheptanedioate + Succinate in the cytosol. Succinyl-diaminopimelate desuccinylase (EC 3.5.1.18), encoded by WP_013478410.1.
- LL-2,6-Diaminoheptanedioate <-> Meso-2,6-Diaminoheptanedioate in the cytosol. Diaminopimelate epimerase (EC 5.1.1.7), encoded by WP_013477799.1.
- Meso-2,6-Diaminoheptanedioate + H+ -> CO2 + L-Lysine in the cytosol. Diaminopimelate decarboxylase (EC 4.1.1.20), encoded by WP_013478034.1.

Genes: WP_013477910.1, WP_013480473.1, WP_013478680.1, WP_013480698.1, WP_013477549.1, WP_013481100.1, WP_013481119.1, WP_013478034.1, WP_013477799.1, WP_013477596.1, WP_013480060.1, WP_013480433.1, WP_013479819.1, WP_013478410.1, WP_013478048.1, WP_013478806.1, WP_013479224.1, WP_013479760.1, WP_013479807.1

Subsystem: Threonine and Lysine Metabolism